L-valine degradation in Mastacembelus armatus

Class: Amino-acid degradation. Proteins placed by automatic annotation (unreviewed entries).

Member: 3-hydroxyisobutyrate dehydrogenase (EC 1.1.1.31). Genes: ENSMAMG00000007830.2 (A0A3Q3LQE4), ENSMAMG00000013563.2 (A0A3Q3M485)
  3-hydroxy-2-methylpropanoate + NAD(+) = 2-methyl-3-oxopropanoate + NADH + H(+) [RHEA:17681]
Member: 3-hydroxyisobutyryl-CoA hydrolase (EC 3.1.2.4). Genes: ENSMAMG00000010741.2 (A0A3Q3M3L6)
  3-hydroxy-2-methylpropanoyl-CoA + H2O = 3-hydroxy-2-methylpropanoate + CoA + H(+) [RHEA:20888]
